Organism: Zea mays

Ligands in cell-cell communication lists:
- A0A1D6G8Z6: listed by PlantPhoneDB; from orthologs
- A0A3L6DLD4: listed by PlantPhoneDB; from orthologs
- B4FP66: listed by PlantPhoneDB; from orthologs
- B6TGD8: listed by PlantPhoneDB; from orthologs

Receptor: A0A1D6IW89